Peptidyl-diphthamide biosynthesis in Colletotrichum incanum

Class: Protein modification. Proteins placed by automatic annotation (unreviewed entries).

Member: 2-(3-amino-3-carboxypropyl)histidine synthase (EC 2.5.1.108). Genes: CI238_04228 (A0A162P4I8)
  L-histidyl-[translation elongation factor 2] + S-adenosyl-L-methionine = 2-[(3S)-amino-3-carboxypropyl]-L-histidyl-[translation elongation factor 2] + S-methyl-5'-thioadenosine + H(+) [RHEA:36783]
Member: diphthine methyl ester synthase (EC 2.1.1.314). Genes: CI238_09746 (A0A161WBC3)
  2-[(3S)-amino-3-carboxypropyl]-L-histidyl-[translation elongation factor 2] + 4 S-adenosyl-L-methionine = diphthine methyl ester-[translation elongation factor 2] + 4 S-adenosyl-L-homocysteine + 3 H(+) [RHEA:42652]
Member. Genes: CI238_02807 (A0A161WDU6)
  [3Fe-4S](1+)-[protein] + Fe(2+)-[Dph3] = [3Fe-4S](0)-[protein] + Fe(3+)-[Dph3] [RHEA:71235]
  2 [3Fe-4S](0)-[protein] + 2 Fe(2+)-[Dph3] + NADH = 2 [4Fe-4S](1+)-[protein] + 2 [Dph3] + NAD(+) + H(+) [RHEA:71239]
Other members. Genes: CI238_10284 (A0A162PIT6)
